Organism: Brassica rapa ssp. Pekinensis
Source: ChinesecabbageCyc enzyme list, placed on PMN pathways by enzyme name (computationally predicted pathway/genome database)

Reaction steps:
1. uroporphyrinogen-III + 4 H+ => coproporphyrinogen III + 4 CO2 (EC 4.1.1.37)
   enzyme: uroporphyrinogen decarboxylase, encoded by BRAA03G037180.3.5C, BRAA09G031030.3.5C, BRAA04G029860.3.5C, BRAA05G001740.3.5C, BRAA07G019570.3.5C, BRAA08G015800.3.5C
2. coproporphyrinogen III + dioxygen + 2 H+ => protoporphyrinogen IX + 2 CO2 + 2 H2O (EC 1.3.3.3)
   enzyme: coproporphyrinogen III oxidase, encoded by BRAA09G066990.3.5C, BRAA10G001980.3.5C
3. protoporphyrinogen IX + 3 dioxygen => protoporphyrin IX + 3 hydrogen peroxide (EC 1.3.3.4)
   enzyme: protoporphyrinogen oxidase, encoded by BRAA10G024880.3.5C, BRAA09G067540.3.5C, BRAA10G001090.3.5C
4. protoporphyrin IX + Fe2+ => protoheme + 2 H+ (EC 4.98.1.1; location: periplasm (sensu Gram-negative Bacteria), cytosol)
   enzyme: ferrochelatase, encoded by BRAA09G054350.3.5C, BRAA06G034370.3.5C

Genes (13): BRAA03G037180.3.5C, BRAA09G031030.3.5C, BRAA04G029860.3.5C, BRAA05G001740.3.5C, BRAA07G019570.3.5C, BRAA08G015800.3.5C, BRAA09G066990.3.5C, BRAA10G001980.3.5C, BRAA10G024880.3.5C, BRAA09G067540.3.5C, BRAA10G001090.3.5C, BRAA09G054350.3.5C, BRAA06G034370.3.5C

This is the pathway heme b biosynthesis I (aerobic)

Identifier: HEME-BIOSYNTHESIS-II
Pathway class: Heme b Biosynthesis
Part of: superpathay of heme b biosynthesis from glutamate
Linked pathways: heme b -> protoheme + (2E,6E)-farnesyl diphosphate + H2O => ferroheme o + diphosphate; uroporphyrinogen-III -> tetrapyrrole biosynthesis I (from glutamate)
Evidence in the reference record: experimental

Summary (from the reference record of this pathway):
General background: Heme (protoheme, heme b) is an iron-containing prosthetic group found in many essential proteins including cytochromes and heme-containing globins. It is a porphyrin member of the cyclic tetrapyrroles. It is biosynthesized as protoheme, but different derivatives of protoheme can be formed that differ in modifications to the porphyrin ring, including how it is bound to the protein, such as for instance in heme o or heme d. The protoheme biosynthetic pathway shown here for plants is generally found in archae and some bacteria (including ECOLI) [PMID 13680202] [PMID 12177321] [PMID 16093570]. In all these organisms the tetrapyrrole biosynthesis pathway starts with glutamate (see tetrapyrrole biosynthesis I (from glutamate)). Plants biosynthesize heme and compounds derived from heme via glutamate for various biological functions such as photosynthetic and respiratory cytochromes (energy transduction), oxidases (catalase, peroxidase) employed for scavenging reactive oxygen species (ROS), hemoglobin including leghemoglobin (oxygen homeostasis) and cytochrome P450 for the production of specialized (secondary) metabolites [PMID 17416636]. There is a similar pathway for the biosynthesis of heme in E.coli and several other species of bacteria. However, it includes an enzyme, anaerobic coproporphyrinogen III oxidase (EC 1.3.99.22), that can catalyze the transition from coproporphyrinogen III to protoporphyrinogen IX without the need for molecular oxygen. This enzyme is found in many bacteria, but does not appear to be present in archaea or eukarya (the only reference for the enzyme in a eukaryote is in the organism Tetrahymena thermophila, but this finding is based on sequence analysis alone, and has not been verified biochemically) [PMID 12114526]. About the pathway: There are several branchpoints along the way from glutamate to heme that give rise to various other essential, structural related compounds of heme. One branch point at uroporphyrinogen-III leads to biosynthesis of siroheme (see siroheme biosynthesis), a heme-like prosthetic group that is found in only two but indispensable plant enzymes, sulfite and nitrite reductases [PMID 9006913]. A second branch point at protoporphyrin IX leads to biosynthesis of chlorophyll in plants (see 3,8-divinyl-chlorophyllide a biosynthesis I (aerobic, light-dependent)) and bacteriochlorophyll in photosynthetic bacteria. Two enzymes at that branchpoint, i.e. ferrochelatase [PMID 17416636] and Mg-chelatase decide whether protoporphyrin IX is channeled towards Mg-containing chlorophyllides or Fe-containing hemes. The two ferrochelatases (FC1 and FC2) found in Arabidopsis thaliana have been identified and characterized. The difference in expression pattern and localization between the two ferrochelatases has been interpreted as a division of the corresponding function. FC1 has been shown to be co-expressed with the entry enzyme of the tetrapyrrole biosynthesis I (from glutamate), i.e. glutamyl-tRNA reductase (HEMA2) and is involved under normal conditions in heme biosynthesis in non-photosynthetic tissues. However, under oxidative stress, FC1 together with HEMA2 is induced in photosynthetic tissues and contributes to heme supply for defensive hemoproteins such as cytochrome P450's. The other cooperative pair, i.e. FC2 and HEMA1 is involved under normal conditions in heme biosynthesis in photosynthetic tissues [PMID 17416636]. Two more enzymes involved in the heme biosynthesis have been characterized in Arabidopsis thaliana so far. Coproporphyrinogen III oxidase, which forms protoporphyrinogen IX by oxidative decarboxylation and protoporphyrinogen oxidase generating protoporphyrin IX the aforementioned branchpoint compound of the pathway [PMID 8982084].
